Isopentenyl diphosphate biosynthesis via DXP pathway in Dankookia rubra

Class: Isoprenoid biosynthesis. Proteins placed by automatic annotation (unreviewed entries).

Sub-pathway: isopentenyl diphosphate from 1-deoxy-D-xylulose 5-phosphate
Step 1 of 6: 1-deoxy-D-xylulose-5-phosphate reductoisomerase (EC 1.1.1.267). Genes: dxr (E2C06_03455, A0A4R5QKC9)
  2-C-methyl-D-erythritol 4-phosphate + NADP(+) = 1-deoxy-D-xylulose 5-phosphate + NADPH + H(+) [RHEA:13717]
Step 3 of 6: 4-(cytidine 5'-diphospho)-2-C-methyl-D-erythritol kinase (EC 2.7.1.148). Genes: ispE (E2C06_01270, A0A4R5QM44)
  4-CDP-2-C-methyl-D-erythritol + ATP = 4-CDP-2-C-methyl-D-erythritol 2-phosphate + ADP + H(+) [RHEA:18437]
Step 4 of 6: 2-C-methyl-D-erythritol 2,4-cyclodiphosphate synthase (EC 4.6.1.12); 2-C-methyl-D-erythritol 4-phosphate cytidylyltransferase (EC 2.7.7.60). Genes: ispDF (E2C06_26265, A0A4R5QAU3)
  4-CDP-2-C-methyl-D-erythritol 2-phosphate = 2-C-methyl-D-erythritol 2,4-cyclic diphosphate + CMP [RHEA:23864]
  2-C-methyl-D-erythritol 4-phosphate + CTP + H(+) = 4-CDP-2-C-methyl-D-erythritol + diphosphate [RHEA:13429]
Step 5 of 6: (E)-4-hydroxy-3-methylbut-2-enyl-diphosphate synthase (flavodoxin) (EC 1.17.7.3). Genes: ispG (E2C06_22255, A0A4R5QCL9)
  (2E)-4-hydroxy-3-methylbut-2-enyl diphosphate + oxidized [flavodoxin] + H2O + 2 H(+) = 2-C-methyl-D-erythritol 2,4-cyclic diphosphate + reduced [flavodoxin] [RHEA:43604]
Step 6 of 6: 4-hydroxy-3-methylbut-2-enyl diphosphate reductase (EC 1.17.7.4). Genes: ispH (E2C06_21605, A0A4R5QDV3)
  isopentenyl diphosphate + 2 oxidized [2Fe-2S]-[ferredoxin] + H2O = (2E)-4-hydroxy-3-methylbut-2-enyl diphosphate + 2 reduced [2Fe-2S]-[ferredoxin] + 2 H(+) [RHEA:24488]
  dimethylallyl diphosphate + 2 oxidized [2Fe-2S]-[ferredoxin] + H2O = (2E)-4-hydroxy-3-methylbut-2-enyl diphosphate + 2 reduced [2Fe-2S]-[ferredoxin] + 2 H(+) [RHEA:24825]
Step 6 of 6: 4-hydroxy-3-methylbut-2-enyl diphosphate reductase (EC 1.17.7.4). Genes: ispH (E2C06_15860, A0A4R5QF32)
  dimethylallyl diphosphate + 2 oxidized [2Fe-2S]-[ferredoxin] + H2O = (2E)-4-hydroxy-3-methylbut-2-enyl diphosphate + 2 reduced [2Fe-2S]-[ferredoxin] + 2 H(+) [RHEA:24825]
  isopentenyl diphosphate + 2 oxidized [2Fe-2S]-[ferredoxin] + H2O = (2E)-4-hydroxy-3-methylbut-2-enyl diphosphate + 2 reduced [2Fe-2S]-[ferredoxin] + 2 H(+) [RHEA:24488]
